# Protein modification > phosphorylation > TKL protein kinase superfamily > MLK protein kinase families > protein kinase (MLK-PP2C)

Organism: Cucumis sativus L.
Source: MapMan bin assignment (PLAZA 5.0)

Genes assigned to this bin (1):
- CsaV3_3G040010

Identifier: 18.4.1.31.3
Parent bin: Protein modification > phosphorylation > TKL protein kinase superfamily > MLK protein kinase families
